Menaquinone biosynthesis in Cytophaga hutchinsonii ATCC 33406

Genome GCF_000014145.1 (Bacteroidota); 8 of 12 orthologous groups present.

- MenF, Isochorismate synthase (COG1169; EC 5.4.4.2): CHU_RS08585 (WP_011585142.1, 405 aa)
- MenD, 2-succinyl-5-enolpyruvyl-6-hydroxy-3-cyclohexene-1-carboxylate synthase (COG1165; EC 2.2.1.9): CHU_RS08590 (WP_011585143.1, 559 aa)
- MenH, 2-succinyl-6-hydroxy-2,4-cyclohexadiene-1-carboxylate synthase (COG0596; EC 4.2.99.20): CHU_RS02235 (WP_238379329.1, 270 aa), CHU_RS05470 (WP_011584514.1, 292 aa), CHU_RS06320 (WP_011584686.1, 262 aa), CHU_RS08850 (WP_011585195.1, 263 aa), CHU_RS11250 (WP_011585684.1, 277 aa), CHU_RS11255 (WP_011585685.1, 283 aa), CHU_RS11915 (WP_011585819.1, 267 aa), CHU_RS13645 (WP_011586163.1, 278 aa), CHU_RS16210 (WP_011586678.1, 278 aa), CHU_RS16540 (WP_041932464.1, 254 aa), CHU_RS16560 (WP_011586749.1, 257 aa), CHU_RS17680 (WP_011586980.1, 262 aa)
- MenE/FadK, O-succinylbenzoic acid-CoA ligase (COG0318; EC 6.2.1.26): CHU_RS09175 (WP_143144039.1, 360 aa)
- MenB, 1,4-dihydroxy-2-naphthoyl-CoA synthase (COG0447; EC 4.1.3.36): CHU_RS09265 (WP_011585280.1, 280 aa)
- FadM, 1,4-dihydroxy-2-naphthoyl-CoA hydrolase (COG0824; EC 3.1.2.28): CHU_RS03525 (WP_011584118.1, 136 aa), CHU_RS05240 (WP_011584465.1, 145 aa), CHU_RS10340 (WP_011585499.1, 138 aa)
- MenA, 1,4-dihydroxy-2-naphthoate polyprenyltransferase (COG1575; EC 2.5.1.74): CHU_RS01660 (WP_011583732.1, 301 aa)
- MtnN, Futalosine hydrolase (COG0775; EC 3.2.2.26): CHU_RS09770 (WP_011585381.1, 256 aa), CHU_RS09800 (WP_041932319.1, 252 aa)
Not found in this genome: MenC (COG1441), MqnA (COG1427), Add (COG1816), MqnD (COG2107)
